Organism: Polynucleobacter cosmopolitanus. Proteins placed by automatic annotation (unreviewed entries).

Sub-pathway: XMP from IMP
Step 1 of 1: IMP dehydrogenase (EC 1.1.1.205). Genes: guaB (AOC33_08870, A0A229FRM1)
  IMP + NAD(+) + H2O = XMP + NADH + H(+) [RHEA:11708]

Pathway: XMP biosynthesis via de novo pathway (purine metabolism) in Polynucleobacter cosmopolitanus.
